# Pyruvate metabolism - Mesorhizobium jarvisii
KEGG pathway mjr00620
Organism: Mesorhizobium jarvisii (Prokaryotes > Bacteria > Alphaproteobacteria > Mesorhizobium)
Genes are placed on KEGG's reference pathway by orthology. The organism may not use every step.
Class: Metabolism > Carbohydrate metabolism

Pyruvate oxidation, pyruvate => acetyl-CoA (module M00307, complete in this genome):
(1) Pyruvate + Thiamin diphosphate => 2-(alpha-Hydroxyethyl)thiamine diphosphate. Pyruvate + Thiamin diphosphate <=> 2-(alpha-Hydroxyethyl)thiamine diphosphate + CO2 (R00014, EC 1.2.4.1). Catalysed by pyruvate dehydrogenase E1 component subunit alpha: pdhA (EB229_23325); pyruvate dehydrogenase E1 component subunit beta: EB229_23320; pyruvate dehydrogenase E1 component: EB229_34570.
(2) 2-(alpha-Hydroxyethyl)thiamine diphosphate + Enzyme N6-(lipoyl)lysine <=> [Dihydrolipoyllysine-residue acetyltransferase] S-acetyldihydrolipoyllysine + Thiamin diphosphate (R03270, EC 1.2.4.1). Catalysed by pyruvate dehydrogenase E1 component subunit alpha: pdhA; pyruvate dehydrogenase E1 component subunit beta: EB229_23320; pyruvate dehydrogenase E1 component: EB229_34570.
(3) [Dihydrolipoyllysine-residue acetyltransferase] S-acetyldihydrolipoyllysine <=> Acetyl-CoA + Enzyme N6-(dihydrolipoyl)lysine. Acetyl-CoA + Enzyme N6-(dihydrolipoyl)lysine <=> CoA + [Dihydrolipoyllysine-residue acetyltransferase] S-acetyldihydrolipoyllysine (R02569, EC 2.3.1.12). Catalysed by pyruvate dehydrogenase E2 component (dihydrolipoyllysine-residue acetyltransferase): EB229_07670, EB229_23315.
- Alternative to steps 1-3: Pyruvate => Acetyl-CoA. Pyruvate + CoA + NAD+ <=> Acetyl-CoA + CO2 + NADH + H+ (R00209, EC 1.2.1.104). Catalysed by pyruvate dehydrogenase E1 component subunit alpha: pdhA; pyruvate dehydrogenase E1 component subunit beta: EB229_23320; pyruvate dehydrogenase E1 component: EB229_34570; dihydrolipoyl dehydrogenase: lpdA (EB229_04570), EB229_05230, lpdA (EB229_23300); pyruvate dehydrogenase E2 component (dihydrolipoyllysine-residue acetyltransferase): EB229_07670, EB229_23315.
(4) Enzyme N6-(dihydrolipoyl)lysine <=> Enzyme N6-(lipoyl)lysine. Enzyme N6-(dihydrolipoyl)lysine + NAD+ <=> Enzyme N6-(lipoyl)lysine + NADH + H+ (R07618, EC 1.8.1.4). Catalysed by dihydrolipoyl dehydrogenase: lpdA, EB229_05230.

CAM (Crassulacean acid metabolism), light (module M00169, complete in this genome):
(1) (S)-Malate <=> Pyruvate + CO2. (S)-Malate + NADP+ <=> Pyruvate + CO2 + NADPH + H+ (R00216, EC 1.1.1.40). Catalysed by malate dehydrogenase (oxaloacetate-decarboxylating)(NADP+): EB229_00950, EB229_21535.
(2) Pyruvate <=> Phosphoenolpyruvate. ATP + Pyruvate + Orthophosphate <=> AMP + Phosphoenolpyruvate + Diphosphate (R00206, EC 2.7.9.1). Catalysed by pyruvate, orthophosphate dikinase: EB229_28560.

Further reactions:
- Acetyl phosphate <=> Acetate. ATP + Acetate <=> ADP + Acetyl phosphate (R00315, EC 2.7.2.1). Catalysed by acetate kinase: EB229_15315.
- Oxaloacetate <=> (S)-Malate. (S)-Malate + NAD+ <=> Oxaloacetate + NADH + H+ (R00342, EC 1.1.1.37). Catalysed by malate dehydrogenase: mdh (EB229_05185).
- Phosphoenolpyruvate => Pyruvate. ATP + Pyruvate <=> ADP + Phosphoenolpyruvate (R00200, EC 2.7.1.40). Catalysed by pyruvate kinase: pyk (EB229_06900).
- Acetyl phosphate => Acetate. Acetyl phosphate + H2O <=> Acetate + Orthophosphate (R00317, EC 3.6.1.7). Catalysed by acylphosphatase: EB229_27755.
- Acetate <=> Acetyl adenylate. ATP + Acetate <=> Diphosphate + Acetyl adenylate (R00316, EC 6.2.1.1). Catalysed by acetyl-CoA synthetase: acs (EB229_06000), EB229_16985.
- Acetyl adenylate <=> Acetyl-CoA. Acetyl adenylate + CoA <=> AMP + Acetyl-CoA (R00236, EC 6.2.1.1). Catalysed by acetyl-CoA synthetase: acs, EB229_16985.
- Acetyl-CoA => Acetoacetyl-CoA. 2 Acetyl-CoA <=> CoA + Acetoacetyl-CoA (R00238, EC 2.3.1.9). Catalysed by acetyl-CoA C-acetyltransferase: EB229_06790, EB229_28210, EB229_31165, EB229_34240.
- Acetyl-CoA => (S)-Malate. (S)-Malate + CoA <=> Acetyl-CoA + H2O + Glyoxylate (R00472, EC 2.3.3.9). Catalysed by malate synthase: EB229_03705.
- Pyruvate => Oxaloacetate. ATP + Pyruvate + HCO3- <=> ADP + Orthophosphate + Oxaloacetate (R00344, EC 6.4.1.1). Catalysed by pyruvate carboxylase: pyc (EB229_06350).
- Acetyl-CoA => Malonyl-CoA. ATP + Acetyl-CoA + HCO3- <=> ADP + Orthophosphate + Malonyl-CoA (R00742, EC 6.4.1.2). Catalysed by acetyl-CoA carboxylase, biotin carboxylase subunit: EB229_13740, accC (EB229_24055); acetyl-CoA carboxylase carboxyl transferase subunit alpha: EB229_07895; acetyl-CoA carboxylase carboxyl transferase subunit beta: EB229_02095; acetyl-CoA carboxylase biotin carboxyl carrier protein: EB229_13745, EB229_24050.
- Acetyl-CoA <=> Acetate. Acetyl-CoA + Propanoate <=> Acetate + Propanoyl-CoA (R00928, EC 2.8.3.1). Catalysed by propionate CoA-transferase: EB229_09825.
- Acetyl-CoA => alpha-Isopropylmalate. alpha-Isopropylmalate + CoA <=> Acetyl-CoA + 3-Methyl-2-oxobutanoic acid + H2O (R01213, EC 2.3.3.13). Catalysed by 2-isopropylmalate synthase: leuA (EB229_10950), EB229_27475.
- (R)-Lactate => Pyruvate. (R)-Lactate + 2 Ferricytochrome c <=> Pyruvate + 2 Ferrocytochrome c + 2 H+ (R00197, EC 1.1.2.4). Catalysed by D-lactate dehydrogenase (cytochrome): EB229_18955.
- Oxaloacetate <=> Phosphoenolpyruvate. ATP + Oxaloacetate <=> ADP + Phosphoenolpyruvate + CO2 (R00341, EC 4.1.1.49). Catalysed by phosphoenolpyruvate carboxykinase (ATP): EB229_02000.
- Phosphoenolpyruvate => Pyruvate. Nucleoside triphosphate + Pyruvate <=> NDP + Phosphoenolpyruvate (R02320, EC 2.7.1.40). Catalysed by pyruvate kinase: pyk.
- (S)-Malate <=> Fumarate. (S)-Malate <=> Fumarate + H2O (R01082, EC 4.2.1.2). Catalysed by fumarate hydratase, class I: EB229_32405; fumarate hydratase, class II: fumC (EB229_26655).
- (S)-Lactate => Pyruvate. (S)-Lactate + 2 Ferricytochrome c <=> Pyruvate + 2 Ferrocytochrome c + 2 H+ (R00196, EC 1.1.2.3). Catalysed by L-lactate dehydrogenase (cytochrome): EB229_11285, EB229_14480, EB229_16875.
- Acetaldehyde <=> Acetate. Acetaldehyde + NAD+ + H2O <=> Acetate + NADH + H+ (R00710, EC 1.2.1.3). Catalysed by aldehyde dehydrogenase (NAD+): EB229_03485, EB229_13425, EB229_15770, EB229_16160, EB229_32895.
- Acetaldehyde <=> Acetate. Acetaldehyde + NADP+ + H2O <=> Acetate + NADPH + H+ (R00711, EC 1.2.1.-). Catalysed by aldehyde dehydrogenase: EB229_13925.
- Ethanol <=> Acetaldehyde. Ethanol + NAD+ <=> Acetaldehyde + NADH + H+ (R00754, EC 1.1.1.1). Catalysed by alcohol dehydrogenase: EB229_20355; S-(hydroxymethyl)glutathione dehydrogenase / alcohol dehydrogenase: EB229_21275; alcohol dehydrogenase, propanol-preferring: EB229_15330, EB229_20355, EB229_35025.
- (R)-S-Lactoylglutathione => (R)-Lactate. (R)-S-Lactoylglutathione + H2O <=> Glutathione + (R)-Lactate (R01736, EC 3.1.2.6). Catalysed by hydroxyacylglutathione hydrolase: gloB (EB229_08010), EB229_11455.
- (R)-Lactaldehyde <=> Methylglyoxal. (R)-Lactaldehyde + NAD+ <=> Methylglyoxal + NADH + H+ (R02527, EC 1.1.1.79). Catalysed by glyoxylate/hydroxypyruvate reductase: EB229_00355, EB229_13435.
- Methylglyoxal => Pyruvate. Methylglyoxal + NAD+ + H2O <=> Pyruvate + NADH + H+ (R00203, EC 1.2.1.22). Catalysed by lactaldehyde dehydrogenase / glycolaldehyde dehydrogenase: EB229_31045.
- (S)-Lactaldehyde => (S)-Lactate. (S)-Lactaldehyde + NAD+ + H2O <=> (S)-Lactate + NADH + H+ (R01446, EC 1.2.1.22). Catalysed by lactaldehyde dehydrogenase / glycolaldehyde dehydrogenase: EB229_31045.
- (R)-S-Lactoylglutathione <=> Methylglyoxal. (R)-S-Lactoylglutathione <=> Glutathione + Methylglyoxal (R02530, EC 4.4.1.5). Catalysed by lactoylglutathione lyase: EB229_21700, gloA (EB229_24200), gloA (EB229_30945).

Compounds on the reference map, across all species:
Pyruvate; Acetyl-CoA; Acetate; Oxaloacetate; Succinate; Formate; Thiamin diphosphate; Phosphoenolpyruvate; Malonyl-CoA; Acetaldehyde; Fumarate; (S)-Malate; (S)-Lactate; Acetyl phosphate; (R)-Lactate; Acetoacetyl-CoA; (S)-Lactaldehyde; Ethanol; Methylglyoxal; (R)-Lactaldehyde; (R)-2-Hydroxybutane-1,2,4-tricarboxylate; (R)-2-Ethylmalate; alpha-Isopropylmalate; Acetylenedicarboxylate; (R)-S-Lactoylglutathione; 2-Hydroxyethylenedicarboxylate; 2-(alpha-Hydroxyethyl)thiamine diphosphate; Acetyl adenylate; 2-Propylmalate; Enzyme N6-(lipoyl)lysine; Enzyme N6-(dihydrolipoyl)lysine; [Dihydrolipoyllysine-residue acetyltransferase] S-acetyldihydrolipoyllysine

Modules complete in this genome:
- Pyruvate oxidation, pyruvate => acetyl-CoA (M00307)
- CAM (Crassulacean acid metabolism), light (M00169)

Related pathways:
- Glycolysis / Gluconeogenesis; Citrate cycle (TCA cycle); Fatty acid biosynthesis; Alanine, aspartate and glutamate metabolism; Glycine, serine and threonine metabolism; Valine, leucine and isoleucine biosynthesis; Lysine biosynthesis; Glyoxylate and dicarboxylate metabolism; Propanoate metabolism; Butanoate metabolism; Nicotinate and nicotinamide metabolism
